Amino acid metabolism > degradation > branched-chain amino acid > acyl-CoA dehydrogenase oxidation > ETF electron transfer flavoprotein heterodimer
Populus trichocarpa, MapMan bin assignment (PLAZA 5.0)

Identifier: 4.2.7.8.1
Parent bin: Amino acid metabolism > degradation > branched-chain amino acid > acyl-CoA dehydrogenase oxidation
Child terms with annotated genes: Amino acid metabolism > degradation > branched-chain amino acid > acyl-CoA dehydrogenase oxidation > ETF electron transfer flavoprotein heterodimer > subunit alpha (1); Amino acid metabolism > degradation > branched-chain amino acid > acyl-CoA dehydrogenase oxidation > ETF electron transfer flavoprotein heterodimer > subunit beta (1)

Amino acid metabolism > degradation > branched-chain amino acid > acyl-CoA dehydrogenase oxidation > ETF electron transfer flavoprotein heterodimer > subunit alpha (1):
- LOC7454421 (electron transfer flavoprotein subunit alpha, mitochondrial)

Amino acid metabolism > degradation > branched-chain amino acid > acyl-CoA dehydrogenase oxidation > ETF electron transfer flavoprotein heterodimer > subunit beta (1):
LOC18101599
